Organism: Gordonia otitidis NBRC 100426. Proteins placed by automatic annotation (unreviewed entries).

Member: tRNA (guanine(46)-N(7))-methyltransferase (EC 2.1.1.33). Genes: trmB (GOOTI_096_00310, H5TL33)
  guanosine(46) in tRNA + S-adenosyl-L-methionine = N(7)-methylguanosine(46) in tRNA + S-adenosyl-L-homocysteine [RHEA:42708]

Pathway: N(7)-methylguanine-tRNA biosynthesis (trna modification) in Gordonia otitidis NBRC 100426.
